N(7)-methylguanine-tRNA biosynthesis in Bradyrhizobium erythrophlei

Class: tRNA modification. Proteins placed by automatic annotation (unreviewed entries).

Member: tRNA (guanine(46)-N(7))-methyltransferase (EC 2.1.1.33). Genes: trmB (SAMN05444170_2925, A0A1M7TX81)
  guanosine(46) in tRNA + S-adenosyl-L-methionine = N(7)-methylguanosine(46) in tRNA + S-adenosyl-L-homocysteine [RHEA:42708]
